One subsystem of Pfuscoglaucum (Penicillium-GEMs), a genome-scale metabolic model of Penicillium fuscoglaucum: 6 reactions and 6 genes.
The model file names no subsystems; reactions are grouped by the subsystem or pathway that their identifiers have in BiGG, VMH, KEGG or MetaCyc, so a group may be only a fragment of its pathway.

reaction | equation | compartment | EC | gene rule | PMID
no name ENZRXN-19007 | (Z)-3-hexanal + H+ + NADPH -> (Z)-hex-3-en-ol + NADP+ | CCO-CYTOSOL | - | PfusFM041S010-1g02477 or PfusFM041S011-4g02802 | -
no name ENZRXN-18993 | pent-1-en-3-one + H+ + NADPH -> NADP+ + 1-pentan-3-one | CCO-CYTOSOL | - | PfusFM041S045-1g07540 or PfusFM041S084-1g10447 or PfusFM041S090-2g10810 or PfusFM041S319-1g14850 | -
no name ENZRXN-18978 | NADPH + H+ + acrolein -> 1-propanal + NADP+ | CCO-CYTOSOL | - | PfusFM041S045-1g07540 or PfusFM041S084-1g10447 or PfusFM041S090-2g10810 or PfusFM041S319-1g14850 | -
no name ENZRXN-18991 | NADPH + (Z)-but-2-enal + H+ -> NADP+ + butan-1-al | CCO-CYTOSOL | - | PfusFM041S045-1g07540 or PfusFM041S084-1g10447 or PfusFM041S090-2g10810 or PfusFM041S319-1g14850 | -
no name ENZRXN-18992 | NADPH + H+ + but-1-en-3-one -> butan-2-one + NADP+ | CCO-CYTOSOL | - | PfusFM041S045-1g07540 or PfusFM041S084-1g10447 or PfusFM041S090-2g10810 or PfusFM041S319-1g14850 | -
no name ENZRXN-18994 | trans-4-hexen-3-one + H+ + NADPH -> hexan-3-one + NADP+ | CCO-CYTOSOL | - | PfusFM041S045-1g07540 or PfusFM041S084-1g10447 or PfusFM041S090-2g10810 or PfusFM041S319-1g14850 | -

Subsystem: detoxification of reactive carbonyls in chloroplasts